Pathway: Riboflavin metabolism - Streptococcus parapneumoniae
KEGG pathway spam00740
Organism: Streptococcus parapneumoniae (Prokaryotes > Bacteria > Bacilli > Streptococcus)
Derived from the reference map by orthology, which does not show that the pathway is active here.
Only part of this genome's gene assignments is listed here.
Class: Metabolism > Metabolism of cofactors and vitamins

Reactions
- Prenol => Dimethylallyl phosphate. Prenol + ATP <=> Dimethylallyl phosphate + ADP (R12897, EC 2.7.1.-). Catalysed by hydroxyethylthiazole kinase: thiM2 (SP4011_15860), thiM1 (SP4011_15920).
